Pathway: Fluorobenzoate degradation - Rathayibacter iranicus
KEGG pathway ria00364
Organism: Rathayibacter iranicus (Prokaryotes > Bacteria > Actinomycetota > Rathayibacter)
Projected from a reference pathway through KEGG orthologs, so not all of it need apply to this organism.
Class: Metabolism > Xenobiotics biodegradation and metabolism

Reactions:
5-Fluoromuconolactone => 2-Maleylacetate. 5-Fluoromuconolactone + H2O <=> 2-Maleylacetate + Hydrofluoric acid (R08120, EC 3.1.1.45). Catalysed by carboxymethylenebutenolidase: C7V51_15520.
4-Fluoromuconolactone => 2-Maleylacetate. 4-Fluoromuconolactone + H2O <=> 2-Maleylacetate + Hydrofluoric acid (R08121, EC 3.1.1.45). Catalysed by carboxymethylenebutenolidase: C7V51_15520.
